L-alanine degradation via dehydrogenase pathway in Saccharopolyspora karakumensis

Class: Amino-acid degradation. Proteins placed by automatic annotation (unreviewed entries).

Sub-pathway: NH(3) and pyruvate from L-alanine
Step 1 of 1: alanine dehydrogenase (EC 1.4.1.1). Genes: ald (E1202_30770, A0A4R5B8K7), ald (E1202_11505, A0A4R5BYM7), ald (E1202_00805, A0A4V6PF62)
  L-alanine + NAD(+) + H2O = pyruvate + NH4(+) + NADH + H(+) [RHEA:18405]
